# Acinetobacter baumannii 15A5

Carbohydrate-active enzymes of this genome, by CAZy family (locus or protein name [GenBank protein]).
Taxonomy ID: 470
Lineage: cellular organisms; Bacteria; Pseudomonadati; Pseudomonadota; Gammaproteobacteria; Moraxellales; Moraxellaceae; Acinetobacter; Acinetobacter calcoaceticus/baumannii complex
Glycoside Hydrolases (GH) in 19 proteins; GlycosylTransferases (GT) in 22 proteins; Carbohydrate Esterases (CE) in 4 proteins; Carbohydrate-Binding Modules (CBM) in 5 proteins

GH3 (1): B6S64_09240 [ARF92670.1]
GH23 (7): B6S64_15790 [ARF93852.1]; B6S64_14120 [ARF93562.1]; B6S64_00075 [ARF90973.1]; B6S64_15810 [ARF93855.1]; B6S64_00480 [ARF91049.1]; B6S64_10780 [ARF94591.1]; B6S64_16680 [ARF94017.1]
GH23+CBM50+CBM50+CBM50+CBM50+CBM50+CBM50+CBM50+CBM50 (1): B6S64_06805 [ARF92229.1]
GH25 (1): B6S64_10735 [ARF92943.1]
GH103 (2): B6S64_17690 [ARF94201.1]; B6S64_11690 [ARF93113.1]
GH108 (4): B6S64_01690 [ARF91277.1]; B6S64_06930 [ARF94574.1]; B6S64_16735 [ARF94028.1]; B6S64_06175 [ARF92117.1]
GHnc (2): B6S64_16265 [ARF93939.1]; B6S64_17685 [ARF94200.1]
GT2 (7): B6S64_18140 [ARF94283.1]; B6S64_09140 [ARF92651.1]; B6S64_14510 [ARF93627.1]; B6S64_18930 [ARF94425.1]; B6S64_16805 [ARF94040.1]; B6S64_15965 [ARF93885.1]; B6S64_00770 [ARF91107.1]
GT4 (5): B6S64_11380 [ARF93059.1]; B6S64_09550 [ARF92729.1]; B6S64_14515 [ARF93628.1]; B6S64_11400 [ARF93063.1]; B6S64_09230 [ARF92668.1]
GT19 (1): B6S64_03910 [ARF91688.1]
GT20 (1): B6S64_07750 [ARF92397.1]
GT25 (1): B6S64_14525 [ARF93629.1]
GT28 (1): B6S64_12525 [ARF93265.1]
GT30 (1): B6S64_12645 [ARF93289.1]
GT51 (3): B6S64_17865 [ARF94233.1]; B6S64_13255 [ARF93399.1]; B6S64_19175 [ARF94473.1]
GT119 (2): B6S64_17695 [ARF94202.1]; B6S64_10465 [ARF92889.1]
CE4 (2): B6S64_00765 [ARF91106.1]; B6S64_12455 [ARF93251.1]
CE4+GH153 (1): B6S64_18925 [ARF94424.1]
CE11 (1): B6S64_12555 [ARF93271.1]
CBM50 (4): B6S64_17085 [ARF94094.1]; B6S64_12390 [ARF93239.1]; B6S64_07665 [ARF92380.1]; B6S64_10850 [ARF92960.1]